Organism: Populus trichocarpa
Source: PlantGSEA

Genes (3):
- Potri.008G118500
- Potri.010G127500
- Potri.012G062700

Set: KEGG_PROTEIN_PHOSPHATASE_2_(FORMERLY_2A),_REGULATORY_SUBUNIT_A
protein phosphatase 2 (formerly 2A), regulatory subunit A
